Organism: Acer truncatum
Source: MapMan bin assignment (PLAZA 5.0)

Genes assigned to this bin (2):
- Atru.chr6.2471
- Atru.chr4.103

MapMan bin: Cellular respiration > tricarboxylic acid cycle > succinate dehydrogenase complex > components > iron-sulphur component SDH2
Identifier: 2.3.6.1.2
Parent bin: Cellular respiration > tricarboxylic acid cycle > succinate dehydrogenase complex > components
